Pathway: Glycerophospholipid metabolism - Cutaneotrichosporon cavernicola
KEGG pathway ccac00564
Organism: Cutaneotrichosporon cavernicola (Eukaryotes > Fungi > Basidiomycetes > Tremellomycetes)
Derived from the reference map by orthology, which does not show that the pathway is active here.
Class: Metabolism > Lipid metabolism

[Phosphatidylcholine (PC) biosynthesis, PE => PC (module M00091, complete in this genome)]
Step 1: Phosphatidylethanolamine => Phosphatidyl-N-methylethanolamine. S-Adenosyl-L-methionine + Phosphatidylethanolamine <=> S-Adenosyl-L-homocysteine + Phosphatidyl-N-methylethanolamine (R02056, EC 2.1.1.17). Catalysed by phosphatidylethanolamine/phosphatidyl-N-methylethanolamine N-methyltransferase: OPI3 (CcaHIS019_0406090); phosphatidylethanolamine N-methyltransferase: CHO2 (CcaHIS019_0410500).
Step 2: Phosphatidyl-N-methylethanolamine => Phosphatidyl-N-dimethylethanolamine. S-Adenosyl-L-methionine + Phosphatidyl-N-methylethanolamine <=> S-Adenosyl-L-homocysteine + Phosphatidyl-N-dimethylethanolamine (R03424, EC 2.1.1.71). Catalysed by phosphatidylethanolamine/phosphatidyl-N-methylethanolamine N-methyltransferase: OPI3.
Step 3: Phosphatidyl-N-dimethylethanolamine => Phosphatidylcholine. S-Adenosyl-L-methionine + Phosphatidyl-N-dimethylethanolamine <=> S-Adenosyl-L-homocysteine + Phosphatidylcholine (R01320, EC 2.1.1.71). Catalysed by phosphatidylethanolamine/phosphatidyl-N-methylethanolamine N-methyltransferase: OPI3.

[Phosphatidylethanolamine (PE) biosynthesis, PA => PS => PE (module M00093, complete in this genome)]
Step 1: Phosphatidate => CDP-diacylglycerol. CTP + Phosphatidate <=> Diphosphate + CDP-diacylglycerol (R01799, EC 2.7.7.41). Catalysed by phosphatidate cytidylyltransferase: CDS1 (CcaHIS019_0411690).
Step 2: CDP-diacylglycerol => Phosphatidylserine. CDP-diacylglycerol + L-Serine <=> CMP + Phosphatidylserine (R01800, EC 2.7.8.8). Catalysed by CDP-diacylglycerol---serine O-phosphatidyltransferase: CHO1 (CcaHIS019_0508290).
Step 3: Phosphatidylserine => Phosphatidylethanolamine. Phosphatidylserine <=> Phosphatidylethanolamine + CO2 (R02055, EC 4.1.1.65). Catalysed by phosphatidylserine decarboxylase: CcaverHIS019_0103280 (CcaHIS019_0103280), PSD2 (CcaHIS019_0401480), PSD1 (CcaHIS019_0407810).

[Phosphatidylcholine (PC) biosynthesis, choline => PC (module M00090, partly present)]
Step 1: Choline => Choline phosphate. ATP + Choline <=> ADP + Choline phosphate (R01021, EC 2.7.1.32). Catalysed by choline kinase: CcaverHIS019_0104490 (CcaHIS019_0104490).
Step 2: Choline phosphate => CDP-choline. CTP + Choline phosphate <=> Diphosphate + CDP-choline (R01890, EC 2.7.7.15). Catalysed by choline-phosphate cytidylyltransferase: PCT1 (CcaHIS019_0402560).
Step 3: CDP-choline => Phosphatidylcholine. Reaction R01321. No gene is listed for this step.

[Further reactions]
CDP-ethanolamine => Phosphatidylethanolamine. CDP-ethanolamine + 1,2-Diacyl-sn-glycerol <=> CMP + Phosphatidylethanolamine (R02057, EC 2.7.8.1). Catalysed by ethanolaminephosphotransferase: CcaverHIS019_0109870 (CcaHIS019_0109870).
Phosphatidylcholine => Phosphatidate. Phosphatidylcholine + H2O <=> Phosphatidate + Choline (R01310, EC 3.1.4.4). Catalysed by phospholipase D1/2: SPO14 (CcaHIS019_0301710), CcaverHIS019_0311940 (CcaHIS019_0311940).
Phosphatidate => 1,2-Diacyl-sn-glycerol. Phosphatidate + H2O <=> 1,2-Diacyl-sn-glycerol + Orthophosphate (R02239, EC 3.1.3.4). Catalysed by phosphatidate phosphatase LPIN: ned1 (CcaHIS019_0203730); diacylglycerol diphosphate phosphatase / phosphatidate phosphatase: CcaverHIS019_0510390 (CcaHIS019_0510390), CcaverHIS019_0106370 (CcaHIS019_0106370).
1,2-Diacyl-sn-glycerol => Diacylglycerylhomoserine. 1,2-Diacyl-sn-glycerol + S-Adenosyl-L-methionine <=> Diacylglycerylhomoserine + 5'-Methylthioadenosine (R09072). Catalysed by betaine lipid synthase: CcaverHIS019_0208930 (CcaHIS019_0208930).
Diacylglycerylhomoserine => Diacylglyceryl-N,N,N-trimethylhomoserine. Diacylglycerylhomoserine + 3 S-Adenosyl-L-methionine <=> Diacylglyceryl-N,N,N-trimethylhomoserine + 3 S-Adenosyl-L-homocysteine (R09073). Catalysed by betaine lipid synthase: CcaverHIS019_0208930.
1,2-Diacyl-sn-glycerol => Phosphatidate. CTP + 1,2-Diacyl-sn-glycerol <=> CDP + Phosphatidate (R09944, EC 2.7.1.174). Catalysed by diacylglycerol kinase (CTP): DGK1 (CcaHIS019_0109300).
Phosphatidylcholine => 1-Acyl-sn-glycero-3-phosphocholine. Phosphatidylcholine + H2O <=> 1-Acyl-sn-glycero-3-phosphocholine + Fatty acid (R01315, EC 3.1.1.4). Catalysed by secretory phospholipase A2: CcaverHIS019_0600240 (CcaHIS019_0600240).
1-Acyl-sn-glycero-3-phosphocholine => Phosphatidylcholine. Acyl-CoA + 1-Acyl-sn-glycero-3-phosphocholine <=> CoA + Phosphatidylcholine (R01318, EC 2.3.1.23). Catalysed by lysophospholipid acyltransferase: ale1 (CcaHIS019_0608290).
1-Acyl-sn-glycero-3-phosphocholine => sn-Glycero-3-phosphocholine. 1-Acyl-sn-glycero-3-phosphocholine + H2O <=> sn-Glycero-3-phosphocholine + Fatty acid (R02746, EC 3.1.1.5). Catalysed by lysophospholipid hydrolase: NTE1 (CcaHIS019_0311470).
sn-Glycero-3-phosphocholine => sn-Glycerol 3-phosphate + Choline. sn-Glycero-3-phosphocholine + H2O <=> Choline + sn-Glycerol 3-phosphate (R01030, EC 3.1.4.46). Catalysed by glycerophosphoryl diester phosphodiesterase: CcaverHIS019_0300960 (CcaHIS019_0300960), CcaverHIS019_0305940 (CcaHIS019_0305940).
sn-Glycerol 3-phosphate <=> Glycerone phosphate. sn-Glycerol 3-phosphate + NAD+ <=> Glycerone phosphate + NADH + H+ (R00842, EC 1.1.1.8). Catalysed by glycerol-3-phosphate dehydrogenase (NAD+): GPD1 (CcaHIS019_0202250), CcaverHIS019_0402890 (CcaHIS019_0402890).
1-Acyl-sn-glycerol 3-phosphate => Phosphatidate. Phosphatidate + CoA <=> 1-Acyl-sn-glycerol 3-phosphate + Acyl-CoA (R02241, EC 2.3.1.51). Catalysed by lysophosphatidate acyltransferase: SLC1 (CcaHIS019_0302350); lysophospholipid acyltransferase: ale1.
sn-Glycerol 3-phosphate <=> Glycerone phosphate. sn-Glycerol 3-phosphate + FAD <=> Glycerone phosphate + FADH2 (R00848, EC 1.1.5.3). Catalysed by glycerol-3-phosphate dehydrogenase: GUT2 (CcaHIS019_0505900).
sn-Glycerol 3-phosphate => 1-Acyl-sn-glycerol 3-phosphate. sn-Glycerol 3-phosphate + Acyl-CoA <=> 1-Acyl-sn-glycerol 3-phosphate + CoA (R00851, EC 2.3.1.15). Catalysed by glycerol-3-phosphate O-acyltransferase / dihydroxyacetone phosphate acyltransferase: CcaverHIS019_0305920 (CcaHIS019_0305920), SCT1 (CcaHIS019_0402970).
2-Acyl-sn-glycero-3-phosphocholine => sn-Glycero-3-phosphocholine. 2-Acyl-sn-glycero-3-phosphocholine + H2O <=> sn-Glycero-3-phosphocholine + Fatty acid (R02747, EC 3.1.1.5). Catalysed by lysophospholipase II: CcaverHIS019_0506620 (CcaHIS019_0506620); lysophospholipid hydrolase: NTE1.
Phosphatidylethanolamine => Phosphatidate. Phosphatidylethanolamine + H2O <=> Ethanolamine + Phosphatidate (R02051, EC 3.1.4.4). Catalysed by phospholipase D1/2: SPO14, CcaverHIS019_0311940.
Phosphatidylethanolamine => 1-Acyl-sn-glycero-3-phosphoethanolamine. Phosphatidylethanolamine + H2O <=> 1-Acyl-sn-glycero-3-phosphoethanolamine + Fatty acid (R02053, EC 3.1.1.4). Catalysed by secretory phospholipase A2: CcaverHIS019_0600240.
1-Acyl-sn-glycero-3-phosphoethanolamine => sn-Glycero-3-phosphoethanolamine. 1-Acyl-sn-glycero-3-phosphoethanolamine + H2O <=> Fatty acid + sn-Glycero-3-phosphoethanolamine (R03416, EC 3.1.1.5). Catalysed by lysophospholipid hydrolase: NTE1.
sn-Glycero-3-phosphoethanolamine => Ethanolamine + sn-Glycerol 3-phosphate. sn-Glycero-3-phosphoethanolamine + H2O <=> Ethanolamine + sn-Glycerol 3-phosphate (R01470, EC 3.1.4.46). Catalysed by glycerophosphoryl diester phosphodiesterase: CcaverHIS019_0300960, CcaverHIS019_0305940.
1-Acyl-sn-glycero-3-phosphoethanolamine => Phosphatidylethanolamine. Phosphatidylethanolamine + CoA <=> 1-Acyl-sn-glycero-3-phosphoethanolamine + Acyl-CoA (R04480, EC 2.3.1.23). Catalysed by lysophospholipid acyltransferase: ale1.
2-Acyl-sn-glycero-3-phosphoethanolamine => sn-Glycero-3-phosphoethanolamine. 2-Acyl-sn-glycero-3-phosphoethanolamine + H2O <=> Fatty acid + sn-Glycero-3-phosphoethanolamine (R03417, EC 3.1.1.5). Catalysed by lysophospholipase II: CcaverHIS019_0506620; lysophospholipid hydrolase: NTE1.
CDP-diacylglycerol => Phosphatidylglycerophosphate. CDP-diacylglycerol + sn-Glycerol 3-phosphate <=> CMP + Phosphatidylglycerophosphate (R01801, EC 2.7.8.5). Catalysed by CDP-diacylglycerol---glycerol-3-phosphate 3-phosphatidyltransferase: PGS1 (CcaHIS019_0111100).
Phosphatidylglycerophosphate => Phosphatidylglycerol. Phosphatidylglycerophosphate + H2O <=> Phosphatidylglycerol + Orthophosphate (R02029, EC 3.1.3.27). Catalysed by phosphatidylglycerophosphatase: CcaverHIS019_0503720 (CcaHIS019_0503720).
Phosphatidylglycerol => 1,2-Diacyl-sn-glycerol + 1,2-Diacyl-sn-glycerol. Phosphatidylglycerol + H2O <=> 1,2-Diacyl-sn-glycerol + sn-Glycerol 3-phosphate (R02027, EC 3.1.4.-). Catalysed by phosphatidylglycerol phospholipase C: CcaverHIS019_0306300 (CcaHIS019_0306300).
CDP-diacylglycerol + Phosphatidylglycerol => Cardiolipin. Phosphatidylglycerol + CDP-diacylglycerol <=> Cardiolipin + CMP (R02030, EC 2.7.8.41). Catalysed by cardiolipin synthase (CMP-forming): CcaverHIS019_0605830 (CcaHIS019_0605830).
Cardiolipin => Monolysocardiolipin. Cardiolipin + H2O <=> Monolysocardiolipin + Fatty acid (R09038, EC 3.1.1.-). Catalysed by cardiolipin-specific phospholipase: CcaverHIS019_0505150 (CcaHIS019_0505150).
Monolysocardiolipin => Cardiolipin. Acyl-CoA + Monolysocardiolipin <=> CoA + Cardiolipin (R09037, EC 2.3.1.-). Catalysed by monolysocardiolipin acyltransferase: TAZ1 (CcaHIS019_0203510).
CDP-diacylglycerol => 1-Phosphatidyl-D-myo-inositol. CDP-diacylglycerol + myo-Inositol <=> CMP + 1-Phosphatidyl-D-myo-inositol (R01802, EC 2.7.8.11). Catalysed by CDP-diacylglycerol--inositol 3-phosphatidyltransferase: pis1 (CcaHIS019_0103010).
1-Acylglycerophosphoinositol => 1-Phosphatidyl-D-myo-inositol. Acyl-CoA + 1-Acylglycerophosphoinositol <=> CoA + 1-Phosphatidyl-D-myo-inositol (R09034, EC 2.3.1.-). Catalysed by lysophospholipid acyltransferase: ale1.
1-Acyl-sn-glycero-3-phosphoserine => Phosphatidylserine. Acyl-CoA + 1-Acyl-sn-glycero-3-phosphoserine <=> CoA + Phosphatidylserine (R09035, EC 2.3.1.-). Catalysed by lysophospholipid acyltransferase: ale1.
1-Acyl-sn-glycero-3-phosphoglycerol => Phosphatidylglycerol. Acyl-CoA + 1-Acyl-sn-glycero-3-phosphoglycerol <=> CoA + Phosphatidylglycerol (R09036, EC 2.3.1.-). Catalysed by lysophospholipid acyltransferase: ale1.

[Other genes on the map]
CcaverHIS019_0212820 (CcaHIS019_0212820): uncharacterized protein [K13333; EC 3.1.1.5]
CcaverHIS019_0305980 (CcaHIS019_0305980): uncharacterized protein [K13333; EC 3.1.1.5]

[Modules complete in this genome]
Phosphatidylcholine (PC) biosynthesis, PE => PC (M00091)
Phosphatidylethanolamine (PE) biosynthesis, PA => PS => PE (M00093)
